Organism: Magnolia biondii
Source: MapMan bin assignment (PLAZA 5.0)

Component COX5b (2):
MBI04_g10411_MAGBIO, MBI01_g11882_MAGBIO

Component COX5c (3):
MBI07_g31080_MAGBIO, MBI10_g27628_MAGBIO, MBI16_g05477_MAGBIO

Component COX6a (2):
MBI16_g31809_MAGBIO, MBI16_g05028_MAGBIO

Component COX6b (4):
MBI01_g34163_MAGBIO, MBI05_g22326_MAGBIO, MBI14_g37221_MAGBIO, MBI14_g47695_MAGBIO

MapMan bin: Cellular respiration > oxidative phosphorylation > cytochrome c oxidase complex > core components
Identifier: 2.4.5.1
Parent bin: Cellular respiration > oxidative phosphorylation > cytochrome c oxidase complex
Child terms with annotated genes: Cellular respiration > oxidative phosphorylation > cytochrome c oxidase complex > core components > component COX5b (2); Cellular respiration > oxidative phosphorylation > cytochrome c oxidase complex > core components > component COX5c (3); Cellular respiration > oxidative phosphorylation > cytochrome c oxidase complex > core components > component COX6a (2); Cellular respiration > oxidative phosphorylation > cytochrome c oxidase complex > core components > component COX6b (4)
